Arachidonic acid metabolism - Drosophila persimilis
KEGG pathway dpe00590
Organism: Drosophila persimilis (Eukaryotes > Animals > Insects > Diptera)
The steps and any description are KEGG's general ones. This genome's genes are matched to them by orthology.
Class: Metabolism > Lipid metabolism

Reactions
Phosphatidylcholine <=> Arachidonate. Phosphatidylcholine + H2O <=> 1-Acyl-sn-glycero-3-phosphocholine + Arachidonate (R01317, EC 3.1.1.4). Catalysed by secretory phospholipase A2: sPLA2 (6589973), 6597554, GXIVsPLA2 (6596044), GIIIspla2 (6598160), 6590133, 6594846; calcium-independent phospholipase A2: iPLA2-VIA (6602813).
Prostaglandin F2alpha => 15-Keto-prostaglandin F2alpha. Prostaglandin F2alpha + NAD+ <=> 15-Keto-prostaglandin F2alpha + NADH + H+ (R02683, EC 1.1.1.141). Catalysed by 15-hydroxyprostaglandin dehydrogenase (NAD): 6599813, 6599818, Fbp2 (6593376).
Prostaglandin H2 <=> Prostaglandin E2 (R02265, EC 5.3.99.3). Catalysed by microsomal prostaglandin-E synthase 2: Su(P) (6601916); cytosolic prostaglandin-E synthase: p23 (6594317).
Prostaglandin E2 => (5Z,13E)-11alpha-Hydroxy-9,15-dioxoprost-5,13-dienoate. Prostaglandin E2 + NAD+ <=> (5Z,13E)-11alpha-Hydroxy-9,15-dioxoprost-5,13-dienoate + NADH + H+ (R02580, EC 1.1.1.141). Catalysed by 15-hydroxyprostaglandin dehydrogenase (NAD): 6599813, 6599818, Fbp2.
Prostaglandin H2 <=> Prostaglandin D2 (R02266, EC 5.3.99.2). Catalysed by prostaglandin-H2 D-isomerase / glutathione transferase: GstS1 (6592395).
Leukotriene A4 => Leukotriene B4. Leukotriene A4 + H2O <=> Leukotriene B4 (R03057, EC 3.3.2.6). Catalysed by leukotriene-A4 hydrolase: 6588796.
Leukotriene C4 => Leukotriene D4. Leukotriene C4 + H2O <=> Leukotriene D4 + L-Glutamate (R09875, EC 3.4.19.14). Catalysed by gamma-glutamyltranspeptidase / glutathione hydrolase / leukotriene-C4 hydrolase: 6601773, 6597690, 113566212, 6599418, 6600095.
